Pathway: Exopolysaccharide biosynthesis - Xenorhabdus hominickii
KEGG pathway xho00543
Organism: Xenorhabdus hominickii (Prokaryotes > Bacteria > Enterobacteria > Xenorhabdus)
The steps and any description are KEGG's general ones. This genome's genes are matched to them by orthology.
Class: Metabolism > Glycan biosynthesis and metabolism

Extracellular polysaccharides or exopolysaccharides (EPS) are diverse macromolecules synthesized by microorganisms and secreted into the surrounding environment. Major parts of biofilms for bacterial communities are formed by exopolysaccharides, such as colonic acid, alginate, Psl polysaccharide, poly-N-acetyl-glucosamine and vibrio polysaccharide. Other examples of EPSs include amylovoran and stewartan in plant-pathogenic bacteria, as well as industrially used xanthan.

## Genes
- A9255_14230: undecaprenyl-phosphate alpha-N-acetylglucosaminyl 1-phosphate transferase [K02851; EC 2.7.8.33, 2.7.8.35]
- A9255_14175: lipopolysaccharide N-acetylmannosaminouronosyltransferase [K02852; EC 2.4.1.180]
- A9255_14185: 4-alpha-L-fucosyltransferase [K12582; EC 2.4.1.325]
- A9255_14910: serine O-acetyltransferase [K00640; EC 2.3.1.30]
